Tricarboxylic acid cycle in Sapientia aquatica

Class: Carbohydrate metabolism. Proteins placed by automatic annotation (unreviewed entries).

Sub-pathway: isocitrate from oxaloacetate
Step 1 of 2: citrate synthase (unknown stereospecificity) (EC 2.3.3.16); citrate (Si)-synthase (EC 2.3.3.1). Genes: gltA (E2I14_11250, A0A4R5W0W0)
  oxaloacetate + acetyl-CoA + H2O = citrate + CoA + H(+) [RHEA:16845]
Step 1 of 2: citrate synthase (unknown stereospecificity) (EC 2.3.3.16); citrate (Si)-synthase (EC 2.3.3.1); 2-methylcitrate synthase (EC 2.3.3.5). Genes: prpC (E2I14_03955, A0A4R5W6H6)
  oxaloacetate + acetyl-CoA + H2O = citrate + CoA + H(+) [RHEA:16845]
  propanoyl-CoA + oxaloacetate + H2O = (2S,3S)-2-methylcitrate + CoA + H(+) [RHEA:23780]
Step 2 of 2: aconitate hydratase (EC 4.2.1.3). Genes: acnA (E2I14_11200, A0A4R5W0I1)
  citrate = D-threo-isocitrate [RHEA:10336]

Sub-pathway: succinate from succinyl-CoA (ligase route)
Step 1 of 1: succinate--CoA ligase (ADP-forming) (EC 6.2.1.5); succinate--CoA ligase (GDP-forming) (EC 6.2.1.4). Genes: sucC (E2I14_00310, A0A4R5W4L8), sucD (E2I14_00315, A0A4R5W4R7)
  succinate + ATP + CoA = succinyl-CoA + ADP + phosphate [RHEA:17661]
  GTP + succinate + CoA = succinyl-CoA + GDP + phosphate [RHEA:22120]

Sub-pathway: fumarate from succinate (eukaryal route)
Step 1 of 1: succinate dehydrogenase (EC 1.3.5.1). Genes: E2I14_11235 (A0A4R5W3C6)
  a quinone + succinate = fumarate + a quinol [RHEA:40523]

Not placed at a step:
Other members. Genes: sdhD (E2I14_11230, A0A4R5W0G9)
